A KEGG organism pathway
Organism: Deinococcus geothermalis (Prokaryotes > Bacteria > Deinococcota > Deinococcus)
Derived from the reference map by orthology, which does not show that the pathway is active here.

Reactions
  D-Glucose 1-phosphate => dTDP-glucose. dTTP + D-Glucose 1-phosphate <=> Diphosphate + dTDP-glucose (R02328, EC 2.7.7.24). Catalysed by glucose-1-phosphate thymidylyltransferase: Dgeo_0192, Dgeo_0340, Dgeo_2643.
  D-Glucose 1-phosphate <=> D-Glucose 6-phosphate (R08639, EC 5.4.2.2). Catalysed by phosphoglucomutase: Dgeo_1875.
  1D-myo-Inositol 3-phosphate => myo-Inositol. 1D-myo-Inositol 3-phosphate + H2O <=> myo-Inositol + Orthophosphate (R01187, EC 3.1.3.25). Catalysed by myo-inositol-1(or 4)-monophosphatase: Dgeo_0795.
  D-Glucose => D-Glucose 6-phosphate. ATP + D-Glucose <=> ADP + D-Glucose 6-phosphate (R00299, EC 2.7.1.2). Catalysed by glucokinase: Dgeo_0242.

This pathway is Streptomycin biosynthesis - Deinococcus geothermalis.
KEGG pathway dge00521
Class: Metabolism > Biosynthesis of other secondary metabolites
